Organism: Psittacicella hinzii. Proteins placed by automatic annotation (unreviewed entries).

Sub-pathway: prephenate from chorismate
Step 1 of 1: chorismate mutase (EC 5.4.99.5); prephenate dehydratase (EC 4.2.1.51). Genes: CKF54_01470 (A0A3A1Y7B8), CKF58_03635 (A0A3A1YN50)
  chorismate = prephenate [RHEA:13897]
  prephenate + H(+) = 3-phenylpyruvate + CO2 + H2O [RHEA:21648]

Pathway: prephenate biosynthesis (metabolic intermediate biosynthesis) in Psittacicella hinzii.
